Carnitine metabolism in Salinisphaera japonica YTM-1

Class: Amine and polyamine metabolism. Proteins placed by automatic annotation (unreviewed entries).

Member: carnitine 3-dehydrogenase (EC 1.1.1.108). Genes: SAJA_09845 (A0A423PNN9)
  carnitine + NAD(+) = 3-dehydrocarnitine + NADH + H(+) [RHEA:19265]
